Organism: Eimeria acervulina. Proteins placed by automatic annotation (unreviewed entries).

Sub-pathway: selenocysteinyl-tRNA(Sec) from L-seryl-tRNA(Sec) (archaeal/eukaryal route)
Step 2 of 2: O-phospho-L-seryl-tRNA(Sec):L-selenocysteinyl-tRNA synthase (EC 2.9.1.2). Genes: EAH_00018030 (U6GA97)
  O-phospho-L-seryl-tRNA(Sec) + selenophosphate + H2O = L-selenocysteinyl-tRNA(Sec) + 2 phosphate [RHEA:25041]

Pathway: selenocysteinyl-tRNA(Sec) biosynthesis (aminoacyl-trna biosynthesis) in Eimeria acervulina.
